A KEGG organism pathway
Organism: Pantoea allii (Prokaryotes > Bacteria > Enterobacteria > Pantoea)
The steps and any description are KEGG's general ones. This genome's genes are matched to them by orthology.
Only part of this genome's gene assignments is listed here.

[Genes]
* wecA (ACRPH8_07935): UDP-GlcNAc:undecaprenyl-phosphate/decaprenyl-phosphate GlcNAc-1-phosphate transferase [K02851; EC 2.7.8.33, 2.7.8.35]
* wecA (ACRPH8_21275): UDP-GlcNAc:undecaprenyl-phosphate/decaprenyl-phosphate GlcNAc-1-phosphate transferase [K02851; EC 2.7.8.33, 2.7.8.35]

This pathway is O-Antigen repeat unit biosynthesis - Pantoea allii.
KEGG pathway palt00542
Class: Metabolism > Glycan biosynthesis and metabolism
